Chorismate biosynthesis in Sphingomonas oligophenolica

Class: Metabolic intermediate biosynthesis. Proteins placed by automatic annotation (unreviewed entries).

Sub-pathway: chorismate from D-erythrose 4-phosphate and phosphoenolpyruvate
Step 2 of 7: 3-dehydroquinate synthase (EC 4.2.3.4). Genes: aroB (EAH84_04375, A0A502CPN3)
  7-phospho-2-dehydro-3-deoxy-D-arabino-heptonate = 3-dehydroquinate + phosphate [RHEA:21968]
Step 3 of 7: 3-dehydroquinate dehydratase (EC 4.2.1.10). Genes: aroQ (EAH84_10640, A0A502CK93)
  3-dehydroquinate = 3-dehydroshikimate + H2O [RHEA:21096]
Step 4 of 7: shikimate dehydrogenase (NADP(+)) (EC 1.1.1.25). Genes: aroE (EAH84_02075, A0A502CUG5)
  shikimate + NADP(+) = 3-dehydroshikimate + NADPH + H(+) [RHEA:17737]
Step 5 of 7: shikimate kinase (EC 2.7.1.71). Genes: aroK (EAH84_04370, A0A502CP61)
  shikimate + ATP = 3-phosphoshikimate + ADP + H(+) [RHEA:13121]
Step 6 of 7: 3-phosphoshikimate 1-carboxyvinyltransferase (EC 2.5.1.19). Genes: aroA (EAH84_14525, A0A502C335)
  3-phosphoshikimate + phosphoenolpyruvate = 5-O-(1-carboxyvinyl)-3-phosphoshikimate + phosphate [RHEA:21256]
Step 7 of 7: chorismate synthase (EC 4.2.3.5). Genes: aroC (EAH84_12890, A0A502CBC9)
  5-O-(1-carboxyvinyl)-3-phosphoshikimate = chorismate + phosphate [RHEA:21020]
